Organism: Triticum dicoccoides
Source: MapMan bin assignment (PLAZA 5.0)

Hibernation-promoting factor (2):
TRIDC4AG048490 TRIDC5BG082550

Biogenesis factor (2):
- LOC119278164 (protein PALE CRESS, chloroplastic-like)
- TRIDC1BG042030

Biogenesis factor (2):
TRIDC1AG038820, TRIDC1BG044030

Biogenesis factor (2):
- TRIDC2AG040720
- TRIDC2BG043700

Biogenesis factor (2):
LOC119323571, TRIDC6AG034430

Biogenesis factor (12):
LOC119329643, TRIDC3AG022960, TRIDC3BG068800, TRIDC2AG067440, TRIDC5AG045350, TRIDC2AG050610, TRIDC7AG066140, TRIDC1AG011810, TRIDC5AG053670, TRIDC6AG031320, TRIDC5BG062120, TRIDC4AG031020

Biogenesis GTPase (2):
- TRIDC1AG040130
- TRIDC1BG045590

MapMan bin: Protein biosynthesis > organelle machinery > plastidial ribosome > plastidial ribosome-associated proteins
Identifier: 17.7.2.3
Parent bin: Protein biosynthesis > organelle machinery > plastidial ribosome
Child terms with annotated genes: Protein biosynthesis > organelle machinery > plastidial ribosome > plastidial ribosome-associated proteins > hibernation-promoting factor (PSRP1) (2); Protein biosynthesis > organelle machinery > plastidial ribosome > plastidial ribosome-associated proteins > ribosome biogenesis factor (PAC) (2); Protein biosynthesis > organelle machinery > plastidial ribosome > plastidial ribosome-associated proteins > ribosome biogenesis factor (CRASS) (2); Protein biosynthesis > organelle machinery > plastidial ribosome > plastidial ribosome-associated proteins > ribosome biogenesis factor (RsgA) (2); Protein biosynthesis > organelle machinery > plastidial ribosome > plastidial ribosome-associated proteins > ribosome biogenesis factor (CGL20) (2); Protein biosynthesis > organelle machinery > plastidial ribosome > plastidial ribosome-associated proteins > ribosome biogenesis factor (RBF1) (12); Protein biosynthesis > organelle machinery > plastidial ribosome > plastidial ribosome-associated proteins > ribosome biogenesis GTPase (RgbA) (2)
